Alternate Carbon Metabolism in Beggiatoa alba B18LD
Subsystem of EMBL GEMs Beggiatoa alba B18LD, a genome-scale metabolic model of Beggiatoa alba B18LD. It holds 58 reactions and 45 genes.
The model file names no subsystems; reactions are grouped by the subsystem or pathway that their identifiers have in BiGG, VMH, KEGG or MetaCyc, so a group may be only a fragment of its pathway.

1. 2hh24dd hydratase (2HH24DDH1)
   H2O + 2-Hydroxyhepta-2-4-dienedioate → 2,4-Dihydroxyhept-2-enedioate  (cytosol)
   Genes: WP_002683795.1

2. 2,4-dihydroxyhept-2-ene-1,7-dioic acid aldolase (DHEDAA), EC 4.1.2.52
   2,4-Dihydroxyhept-2-enedioate → Pyruvate + Succinic semialdehyde  (cytosol)

3. Methylisocitrate lyase (MCITL2), EC 4.1.3.30
   Methylisocitrate ⇌ Pyruvate + Succinate  (cytosol)
   Genes: WP_002682566.1 or WP_002685641.1

4. Arabinose-5-phosphate isomerase (A5PISO), EC 5.3.1.13
   D-Ribulose 5-phosphate ⇌ D-Arabinose 5-phosphate  (cytosol)
   Genes: WP_002684521.1

5. N-acetylmuramate 6-phosphate hydrolase (ACM6PH), EC 4.2.1.126
   N-acetylmuramate 6-phosphate + H2O → N-Acetyl-D-glucosamine 6-phosphate + D-Lactate  (cytosol)

6. N-acetylmannosamine 6-phosphate epimerase (AMANAPEr), EC 5.1.3.9
   N-Acetyl-D-mannosamine 6-phosphate ⇌ N-Acetyl-D-glucosamine 6-phosphate  (cytosol)

7. N-Acetylneuraminate lyase (ACNML), EC 4.1.3.3
   N-Acetylneuraminate → N-Acetyl-D-mannosamine + Pyruvate  (cytosol)

8. N-acetyl-D-mannosamine kinase (AMANK), EC 2.7.1.60
   N-Acetyl-D-mannosamine + ATP → N-Acetyl-D-mannosamine 6-phosphate + ADP + H+  (cytosol)
   Genes: WP_002691046.1

9. Aldehyde dehydrogenase (acetaldehyde, NAD) (ALDD2x), EC 1.2.1.5
   Acetaldehyde + H2O + Nicotinamide adenine dinucleotide → Acetate + 2 H+ + Nicotinamide adenine dinucleotide - reduced  (cytosol)
   Genes: WP_002684624.1

10. Aldehyde dehydrogenase (acetaldehyde, NADP) (ALDD2y), EC 1.2.1.5
   Acetaldehyde + H2O + Nicotinamide adenine dinucleotide phosphate → Acetate + 2 H+ + Nicotinamide adenine dinucleotide phosphate - reduced  (cytosol)
   Genes: WP_002684624.1

11. Aldehyde dehydrogenase (propanal, NADP) (ALDD3y)
   H2O + Nicotinamide adenine dinucleotide phosphate + Propanal → 2 H+ + Nicotinamide adenine dinucleotide phosphate - reduced + Propionate (n-C3:0)  (cytosol)
   Genes: WP_002684624.1

12. Acetate-CoA ligase (ADP-forming) (ACCOAL), EC 6.2.1.13
   ATP + Coenzyme A + Propionate (n-C3:0) → ADP + Phosphate + Propanoyl-CoA  (cytosol)
   Genes: WP_002682863.1

13. 2-methylcitrate synthase (MCITS), EC 2.3.3.5
   H2O + Oxaloacetate + Propanoyl-CoA → 2-Methylcitrate + Coenzyme A + H+  (cytosol)
   Genes: WP_002685643.1

14. 2-methylcitrate dehydratase (MCITD), EC 4.2.1.79
   2-Methylcitrate → Cis-2-Methylaconitate + H2O  (cytosol)

15. 2-methylisocitrate dehydratase (MICITDr), EC 4.2.1.99
   Cis-2-Methylaconitate + H2O ⇌ Methylisocitrate  (cytosol)
   Genes: WP_002684296.1 or WP_002691917.1

16. Phosphate acetyltransferase (PTA2), EC 2.3.1.8
   Phosphate + Propanoyl-CoA → Coenzyme A + Propanoyl phosphate  (cytosol)

17. Propionate kinase (PPAKr), EC 2.7.2.15
   ADP + Propanoyl phosphate ⇌ ATP + Propionate (n-C3:0)  (cytosol)
   Genes: WP_002691069.1

18. L-fucose isomerase (ARABDI), EC 5.3.1.3
   D Arabinose ⇌ D-Ribulose  (cytosol)
   Genes: WP_002691127.1

19. 3,5-cyclic-nucleotide phosphodiesterase (CDGUNPD)
   H2O + Cyclic diguanosine monophosphate → H+ + 5-Phosphoguanylyl(3->5)guanosine  (cytosol)
   Genes: WP_002682532.1 or WP_002682861.1 or WP_002683504.1 or WP_002683760.1 or WP_002686154.1 or WP_002691815.1 or WP_040294941.1 or WP_081484132.1

20. D(-)-tartrate dehydratase (DTARTD), EC 4.2.1.81
   D-tartrate → H2O + Oxaloacetate  (cytosol)
   Genes: WP_002685062.1

21. Beta-fructofuranosidase (FFSD), EC 3.2.1.26
   H2O + Sucrose 6-phosphate → D-Fructose + D-Glucose 6-phosphate  (cytosol)

22. Xylose isomerase (XYLI2), EC 5.3.1.5
   D-Glucose ⇌ D-Fructose  (cytosol)

23. Phosphoglucomutase (PGMT), EC 5.4.2.5
   D-Glucose 1-phosphate ⇌ D-Glucose 6-phosphate  (cytosol)

24. Formyl-CoA Transferase (FORCT), EC 2.8.3.16
   Formyl-CoA + Oxalate ⇌ Formate + Oxalyl-CoA  (cytosol)
   Genes: WP_002683638.1

25. Glycerol-3-phosphate dehydrogenase (NADP) (G3PD2), EC 1.1.1.94
   Glycerol 3-phosphate + Nicotinamide adenine dinucleotide phosphate ⇌ Dihydroxyacetone phosphate + H+ + Nicotinamide adenine dinucleotide phosphate - reduced  (cytosol)
   Genes: WP_002685760.1

26. Lactaldehyde dehydrogenase (LCADi), EC 1.2.1.22
   H2O + L-Lactaldehyde + Nicotinamide adenine dinucleotide → 2 H+ + L-Lactate + Nicotinamide adenine dinucleotide - reduced  (cytosol)
   Genes: WP_002684624.1

27. Methylmalonyl-CoA mutase (MMM)
   Succinyl-CoA → (S)-Methylmalonyl-CoA  (cytosol)
   Genes: WP_002686132.1

28. Methylmalonyl-CoA decarboxylase (MMCD), EC 4.1.1.9
   H+ + (S)-Methylmalonyl-CoA → CO2 + Propanoyl-CoA  (cytosol)

29. Methylmalonyl-CoA epimerase (MME), EC 5.1.99.1
   (R)-Methylmalonyl-CoA ⇌ (S)-Methylmalonyl-CoA  (cytosol)
   Genes: WP_002683638.1

30. Methylmalonyl-CoA mutase (MMM2), EC 5.4.99.2
   Succinyl-CoA → (R)-Methylmalonyl-CoA  (cytosol)
   Genes: WP_002686132.1

31. Phenylacetate-CoA ligase (PACCOAL), EC 6.2.1.30
   ATP + Coenzyme A + Phenylacetic acid → AMP + Phenylacetyl-CoA + Diphosphate  (cytosol)
   Genes: WP_002684090.1

32. Phosphoglycolate phosphatase (PGLYCP), EC 3.1.3.18
   2-Phosphoglycolate + H2O → Glycolate + Phosphate  (cytosol)
   Genes: WP_002684225.1 or WP_002684915.1 or WP_002689980.1 or WP_002690154.1

33. Glycolate oxidase (GLYCTO2)
   Glycolate + Ubiquinone-8 → Glyoxylate + Ubiquinol-8  (cytosol)
   Genes: (WP_002683093.1 and WP_002684371.1) or (WP_002683093.1 and WP_002683095.1 and WP_002684371.1)

34. Glycolate oxidase (GLYCTO3)
   Glycolate + Menaquinone 8 → Glyoxylate + Menaquinol 8  (cytosol)
   Genes: (WP_002683093.1 and WP_002684371.1) or (WP_002683093.1 and WP_002683095.1 and WP_002684371.1)

35. Glycolate oxidase (GLYCTO4)
   2-Demethylmenaquinone 8 + Glycolate → 2-Demethylmenaquinol 8 + Glyoxylate  (cytosol)
   Genes: (WP_002683093.1 and WP_002684371.1) or (WP_002683093.1 and WP_002683095.1 and WP_002684371.1)

36. Phosphomannomutase (PMANM), EC 5.4.2.8
   D-Mannose 1-phosphate ⇌ D-Mannose 6-phosphate  (cytosol)
   Genes: WP_002682478.1 or WP_002690433.1

37. Mannose-6-phosphate isomerase (MAN6PI), EC 5.3.1.8
   D-Mannose 6-phosphate ⇌ D-Fructose 6-phosphate  (cytosol)
   Genes: WP_002682478.1

38. Mannose 6-phosphate phosphatase (MN6PP)
   H2O + D-Mannose 6-phosphate → D-Mannose + Phosphate  (cytosol)
   Genes: WP_002682801.1

39. Hexokinase (D-mannose:ATP) (HEX4), EC 2.7.1.7
   ATP + D-Mannose → ADP + H+ + D-Mannose 6-phosphate  (cytosol)

40. Phosphopentomutase (PPM), EC 5.4.2, 5.4.2.2, 5.4.2.7
   Alpha-D-Ribose 1-phosphate ⇌ Alpha-D-Ribose 5-phosphate  (cytosol)
   Genes: WP_002691522.1

41. L(+)-tartrate dehydratase (TARTD), EC 4.2.1.32
   L-tartrate → H2O + Oxaloacetate  (cytosol)

42. Tartronate semialdehyde reductase (TRSARr), EC 1.1.1.60
   2-Hydroxy-3-oxopropanoate + H+ + Nicotinamide adenine dinucleotide - reduced ⇌ (R)-Glycerate + Nicotinamide adenine dinucleotide  (cytosol)
   Genes: WP_002683821.1

43. UDPglucose 4-epimerase (UDPG4E), EC 5.1.3.2
   UDPglucose ⇌ UDPgalactose  (cytosol)
   Genes: WP_002684375.1 or WP_002685631.1 or WP_002690074.1 or WP_002690753.1

44. L-xylulokinase (XYLK2), EC 2.7.1.53
   ATP + L-Xylulose → ADP + H+ + L-Xylulose 5-phosphate  (cytosol)

45. L-xylulose 5-phosphate 3-epimerase (X5PL3E), EC 5.1.3.22
   L-Xylulose 5-phosphate → L-Ribulose 5-phosphate  (cytosol)

46. L-ribulose-phosphate 4-epimerase (RBP4E), EC 5.1.3.4
   L-Ribulose 5-phosphate ⇌ D-Xylulose 5-phosphate  (cytosol)
   Genes: WP_002691223.1

47. Amylomaltase (maltotriose) (AMALT1), EC 2.4.1.25
   Maltose + Maltotriose → D-Glucose + Maltotetraose  (cytosol)
   Genes: WP_002691386.1

48. Amylomaltase (maltotetraose) (AMALT2), EC 2.4.1.25
   Maltose + Maltotetraose → D-Glucose + Maltopentaose  (cytosol)
   Genes: WP_002691386.1

49. Amylomaltase (maltopentaose) (AMALT3), EC 2.4.1.25
   Maltose + Maltopentaose → D-Glucose + Maltohexaose  (cytosol)
   Genes: WP_002691386.1

50. Amylomaltase (maltohexaose) (AMALT4), EC 2.4.1.25
   Maltose + Maltohexaose → D-Glucose + Maltoheptaose  (cytosol)
   Genes: WP_002691386.1

51. Maltodextrin phosphorylase (maltoheptaose) (MLTP3), EC 2.4.1.1
   Maltoheptaose + Phosphate ⇌ D-Glucose 1-phosphate + Maltohexaose  (cytosol)

52. Maltodextrin phosphorylase (maltopentaose) (MLTP1), EC 2.4.1.1
   Maltopentaose + Phosphate ⇌ D-Glucose 1-phosphate + Maltotetraose  (cytosol)

53. Maltodextrin phosphorylase (maltohexaose) (MLTP2), EC 2.4.1.1
   Maltohexaose + Phosphate ⇌ D-Glucose 1-phosphate + Maltopentaose  (cytosol)

54. Maltodextrin glucosidase (maltotetraose) (MLTG2)
   H2O + Maltotetraose → D-Glucose + Maltotriose  (cytosol)

55. Gamma-glutamyl-gamma aminobutyric acid dehydrogenase (GGGABADr), EC 1.2.1.-
   Gamma-glutamyl-gamma-butyraldehyde + H2O + Nicotinamide adenine dinucleotide phosphate ⇌ Gamma-glutamyl-gamma aminobutyric acid + 2 H+ + Nicotinamide adenine dinucleotide phosphate - reduced  (cytosol)

56. Gamma-glutamyl-gamma-aminobutyric acid hydrolase (GGGABAH), EC 3.5.1.94
   Gamma-glutamyl-gamma aminobutyric acid + H2O → 4-Aminobutanoate + L-Glutamate  (cytosol)

57. Gamma glutamyl putrescine synthase (GGPTRCS), EC 6.3.1.11
   ATP + L-Glutamate + Putrescine → ADP + Gamma-glutamyl-putrescine + H+ + Phosphate  (cytosol)
   Genes: WP_002691353.1

58. Gamma glutamyl putrescine oxidase (GGPTRCO)
   Gamma-glutamyl-putrescine + H2O + O2 → Gamma-glutamyl-gamma-butyraldehyde + Hydrogen peroxide + Ammonium  (cytosol)
   Genes: WP_002683097.1

Genes: WP_002683795.1, WP_002684521.1, WP_002682863.1, WP_002684624.1, WP_002691386.1, WP_002691046.1, WP_002691127.1, WP_002682532.1, WP_002682861.1, WP_002683504.1, WP_002683760.1, WP_002686154.1, WP_002691815.1, WP_040294941.1, WP_081484132.1, WP_002685062.1, WP_002683638.1, WP_002685760.1, WP_002683097.1, WP_002691353.1, WP_002683093.1, WP_002684371.1, WP_002683095.1, WP_002682478.1, WP_002682566.1, WP_002685641.1, WP_002685643.1, WP_002684296.1, WP_002691917.1, WP_002686132.1, WP_002682801.1, WP_002684090.1, WP_002684225.1, WP_002684915.1, WP_002689980.1, WP_002690154.1, WP_002690433.1, WP_002691069.1, WP_002691522.1, WP_002691223.1, WP_002683821.1, WP_002684375.1, WP_002685631.1, WP_002690074.1, WP_002690753.1